Organism: Musa acuminata
Source: MapMan bin assignment (PLAZA 5.0)

FCP families (22):
Ma01_g22510 Ma03_g32420 Ma04_g15000 Ma04_g39390 Ma05_g17990 Ma05_g28330 Ma06_g01350 Ma06_g09660 Ma06_g34610 Ma07_g13680 Ma07_g28820 Ma07_g28900 Ma08_g13150 Ma08_g27760 Ma09_g04350 Ma09_g17940 Ma09_g27230 Ma10_g05310 Ma10_g05730 Ma10_g09250 Ma10_g12230 Ma11_g01820

Subgroup 2 (3):
Ma02_g06710, Ma07_g17000, Ma10_g07590

MapMan bin: Protein modification > phosphorylation > protein aspartate phosphatase superfamily
Identifier: 18.4.26
Parent bin: Protein modification > phosphorylation
Child terms with annotated genes: Protein modification > phosphorylation > protein aspartate phosphatase superfamily > FCP phosphatase families (22); Protein modification > phosphorylation > protein aspartate phosphatase superfamily > phosphatase (EYA) (3)
